Nutrient uptake > nitrogen assimilation > nitrate assimilation
Allium sativum, MapMan bin assignment (PLAZA 5.0)

Identifier: 25.1.3
Parent bin: Nutrient uptake > nitrogen assimilation
Child terms with annotated genes: Nutrient uptake > nitrogen assimilation > nitrate assimilation > nitrate reductase (2); Nutrient uptake > nitrogen assimilation > nitrate assimilation > nitrite reductase (2)

Nutrient uptake > nitrogen assimilation > nitrate assimilation > nitrate reductase (2):
- Asa4G00954
- Asa7G05268

Nutrient uptake > nitrogen assimilation > nitrate assimilation > nitrite reductase (2):
Asa6G02938, Asa6G04904
